Pnalgiovense (Penicillium-GEMs): Calvin-Benson-Bassham cycle
Organism: Penicillium nalgiovense
8 reactions and 6 genes.
The model file names no subsystems; reactions are grouped by the subsystem or pathway that their identifiers have in BiGG, VMH, KEGG or MetaCyc, so a group may be only a fragment of its pathway.

1. no name ENZRXN-19349 (1.2.1.13-RXN)
   NADPH + H+ + 1,3-bisphospho-D-glycerate -> D-glyceraldehyde 3-phosphate + phosphate + NADP+  (CCO-CYTOSOL)
   Genes: PENSP3T00000000772

2. no name ENZRXN-168 (1TRANSKETO-RXN)
   D-sedoheptulose 7-phosphate + D-glyceraldehyde 3-phosphate <-> D-xylulose 5-phosphate + D-ribose 5-phosphate  (CCO-CYTOSOL)
   Genes: PENSP3T00000002708 or PENSP3T00000010806

3. no name ENZRXN-185 (RIB5PISOM-RXN)
   D-ribose 5-phosphate <-> D-ribulose 5-phosphate  (CCO-CYTOSOL)
   Genes: PENSP3T00000010279

4. no name ENZRXN-13719 (PHOSPHORIBULOKINASE-RXN)
   D-ribulose 5-phosphate + ATP -> ADP + H+ + D-ribulose-1,5-bisphosphate  (CCO-CYTOSOL)

5. no name ENZRXN-122 (RIBULOSE-BISPHOSPHATE-CARBOXYLASE-RXN)
   H2O + D-ribulose-1,5-bisphosphate + CO2 -> 2 H+ + 2 3-phospho-D-glycerate  (CCO-CYTOSOL)

6. no name RIBULP3EPIM-ENZRXN (RIBULP3EPIM-RXN)
   D-ribulose 5-phosphate <-> D-xylulose 5-phosphate  (CCO-CYTOSOL)
   Genes: PENSP3T00000006017

7. no name ENZRXN-167 (2TRANSKETO-RXN)
   D-erythrose 4-phosphate + D-xylulose 5-phosphate <-> beta-D-fructofuranose 6-phosphate + D-glyceraldehyde 3-phosphate  (CCO-CYTOSOL)
   Genes: PENSP3T00000002708 or PENSP3T00000010806

8. no name ENZRXN-13736 (SEDOBISALDOL-RXN)
   D-erythrose 4-phosphate + glycerone phosphate <-> D-sedoheptulose-1,7-bisphosphate  (CCO-CYTOSOL)
   Genes: PENSP3T00000000757